L-threonine biosynthesis in Flavivirga eckloniae

Class: Amino-acid biosynthesis. Proteins placed by automatic annotation (unreviewed entries).

Sub-pathway: L-threonine from L-aspartate
Step 1 of 5: aspartate kinase (EC 2.7.2.4). Genes: C1H87_10710 (A0A2K9PQ27), C1H87_14345 (A0A2K9PRX5)
  L-aspartate + ATP = 4-phospho-L-aspartate + ADP [RHEA:23776]
Step 1 of 5: aspartate kinase (EC 2.7.2.4); homoserine dehydrogenase (EC 1.1.1.3). Genes: C1H87_01465 (A0A2K9PKT1), C1H87_15645 (A0A2K9PSL7)
  L-aspartate + ATP = 4-phospho-L-aspartate + ADP [RHEA:23776]
  L-homoserine + NAD(+) = L-aspartate 4-semialdehyde + NADH + H(+) [RHEA:15757]
  L-homoserine + NADP(+) = L-aspartate 4-semialdehyde + NADPH + H(+) [RHEA:15761]
Step 2 of 5: aspartate-semialdehyde dehydrogenase (EC 1.2.1.11). Genes: asd (C1H87_12865, A0A2K9PR67)
  L-aspartate 4-semialdehyde + phosphate + NADP(+) = 4-phospho-L-aspartate + NADPH + H(+) [RHEA:24284]
Step 4 of 5: homoserine kinase (EC 2.7.1.39). Genes: thrB (C1H87_01470, A0A2K9PK70)
  L-homoserine + ATP = O-phospho-L-homoserine + ADP + H(+) [RHEA:13985]
Step 5 of 5: threonine synthase (EC 4.2.3.1). Genes: C1H87_01475 (A0A2K9PK83)
  O-phospho-L-homoserine + H2O = L-threonine + phosphate [RHEA:10840]
